CTP biosynthesis via de novo pathway in Sanguibacter keddieii DSM 10542

Class: Pyrimidine metabolism. Proteins placed by automatic annotation (unreviewed entries).

Sub-pathway: UDP from UMP (UMPK route)
Step 1 of 1: UMP kinase (EC 2.7.4.22). Genes: pyrH (Sked_23590, D1BJ80)
  UMP + ATP = UDP + ADP [RHEA:24400]

Sub-pathway: CTP from UDP
Step 2 of 2: CTP synthase (glutamine hydrolyzing) (EC 6.3.4.2). Genes: pyrG (Sked_22080, D1BIF0)
  UTP + L-glutamine + ATP + H2O = CTP + L-glutamate + ADP + phosphate + 2 H(+) [RHEA:26426]
  UTP + NH4(+) + ATP = CTP + ADP + phosphate + 2 H(+) [RHEA:16597]
  L-glutamine + H2O = L-glutamate + NH4(+) [RHEA:15889]
